L-homocysteine biosynthesis in Camellia sinensis

Class: Amino-acid biosynthesis. Proteins placed by automatic annotation (unreviewed entries).

Sub-pathway: L-homocysteine from S-adenosyl-L-homocysteine
Step 1 of 1: adenosylhomocysteinase (EC 3.13.2.1). Genes: HYC85_021178 (A0A7J7GJA7), HYC85_019617 (A0A7J7GP10), HYC85_012413 (A0A7J7HBV2)
  S-adenosyl-L-homocysteine + H2O = L-homocysteine + adenosine [RHEA:21708]

Not placed at a step:
Other members. Genes: HYC85_021179 (A0A7J7GGX2)
